MapMan bin: Chromatin organisation > post-translational histone modification > histone lysine methylation > class-II histone methyltransferase (ASH)
Species: Gossypium hirsutum
Database: MapMan bin assignment (PLAZA 5.0)
Identifier: 12.3.3.3
Parent bin: Chromatin organisation > post-translational histone modification > histone lysine methylation

Genes assigned to this bin (14):
- Gohir.A02G070700
- Gohir.A02G074300
- Gohir.A05G238000
- Gohir.A06G111200
- Gohir.A06G181200
- Gohir.A09G235100
- Gohir.A13G206300
- Gohir.D02G077900
- Gohir.D02G081500
- Gohir.D05G240000
- Gohir.D06G115100
- Gohir.D06G188000
- Gohir.D09G235900
- Gohir.D13G210900
